# Staphylococcus shinii Ga1-10

Carbohydrate-active enzymes of this genome, by CAZy family (locus or protein name [GenBank protein]).
Taxonomy ID: 2912228
Lineage: cellular organisms; Bacteria; Bacillati; Bacillota; Bacilli; Caryophanales; Staphylococcaceae; Staphylococcus
Glycoside Hydrolases (GH) in 19 proteins; GlycosylTransferases (GT) in 23 proteins; Carbohydrate Esterases (CE) in 2 proteins; Carbohydrate-Binding Modules (CBM) in 5 proteins

GH1
  AAAZ96_00850 [XVL09174.1]
  AAAZ96_13185 (fragment) [XVL08727.1]
GH2
  AAAZ96_13400 [XVL08765.1]
  AAAZ96_00440 (UidA) [XVL09097.1]
GH3
  AAAZ96_00445 [XVL09098.1]
GH4
  AAAZ96_11695 [XVL08469.1]
GH13
  AAAZ96_11060 (TreC) [XVL08348.1]
  AAAZ96_04910 [XVL09865.1]
GH25
  AAAZ96_11655 [XVL08462.1]
GH32
  AAAZ96_02700 [XVL09498.1]
GH73
  AAAZ96_03650 [XVL09638.1]
  AAAZ96_07235 [XVL10280.1]
GH170
  AAAZ96_01435 [XVL09284.1]
GHnc
  AAAZ96_13595 [XVL08798.1]
  AAAZ96_08855 [XVL07976.1]
  AAAZ96_02430 [XVL09454.1]
  AAAZ96_00770 [XVL09159.1]
  AAAZ96_07405 [XVL10310.1]
  AAAZ96_13600 [XVL08799.1]
GT1
  AAAZ96_12475 [XVL08612.1]
GT2
  AAAZ96_14215 [XVL08910.1]
  AAAZ96_06720 [XVL10185.1]
  AAAZ96_05615 [XVL09988.1]
  AAAZ96_13460 [XVL08776.1]
  AAAZ96_00165 [XVL09046.1]
  AAAZ96_13340 [XVL08754.1]
  AAAZ96_03550 [XVL10388.1]
  AAAZ96_05610 (fragment) [XVL09987.1]
  AAAZ96_09715 [XVL08132.1]
  AAAZ96_05605 [XVL09986.1]
GT4
  AAAZ96_10555 (fragment) [XVL08281.1]
  AAAZ96_05110 (BshA) [XVL09897.1]
  AAAZ96_12170 [XVL08557.1]
  AAAZ96_01110 [XVL09225.1]
GT26
  AAAZ96_09745 (TarA) [XVL08138.1]
GT28
  AAAZ96_05285 [XVL09927.1]
GT51
  AAAZ96_03070 (SgtB) [XVL09565.1]
  AAAZ96_03850 [XVL09674.1]
  AAAZ96_05150 [XVL09904.1]
GT119
  AAAZ96_03365 [XVL09592.1]
  AAAZ96_02485 [XVL09463.1]
  AAAZ96_06910 [XVL10219.1]
CE9
  AAAZ96_09400 (NagA) [XVL08073.1]
CEnc
  AAAZ96_10465 [XVL08267.1]
CBM50
  AAAZ96_05010 (EbpS) [XVL09882.1]
CBM50+CBM50
  AAAZ96_09135 [XVL08026.1]
  AAAZ96_09610 [XVL08111.1]
CBM50+CBM50+CBM50
  AAAZ96_11115 [XVL08358.1]
  AAAZ96_11590 [XVL08449.1]